A KEGG organism pathway
Organism: Sphingomonas sinipercae (Prokaryotes > Bacteria > Alphaproteobacteria > Sphingomonas)
Genes are placed on KEGG's reference pathway by orthology. The organism may not use every step.

Reactions:
* UDP-glucose <=> UDP-glucuronate. UDP-glucose + H2O + 2 NAD+ <=> UDP-glucuronate + 2 NADH + 2 H+ (R00286, EC 1.1.1.22). Catalysed by UDPglucose 6-dehydrogenase: G7078_05470.
* D-Glucose 1-phosphate => UDP-glucose. UTP + D-Glucose 1-phosphate <=> Diphosphate + UDP-glucose (R00289, EC 2.7.7.9). Catalysed by UTP--glucose-1-phosphate uridylyltransferase: G7078_01865.
* D-Xylonolactone <=> D-Xylonate. D-Xylonolactone + H2O <=> D-Xylonate (R02427, EC 3.1.1.110). Catalysed by xylono-1,5-lactonase: G7078_02950.
* D-Ribulose 5-phosphate <=> D-Xylulose 5-phosphate (R01529, EC 5.1.3.1). Catalysed by ribulose-phosphate 3-epimerase: G7078_01445.

This pathway is Pentose and glucuronate interconversions - Sphingomonas sinipercae.
KEGG pathway ssin00040
Class: Metabolism > Carbohydrate metabolism
